Erythritol degradation in Rhizobium skierniewicense

Class: Carbohydrate metabolism. Proteins placed by automatic annotation (unreviewed entries).

Member: L-erythrulose-1-phosphate isomerase (EC 5.3.1.33). Genes: tpiA (GGQ73_003716, A0A7W6CFL2)
  L-erythrulose 1-phosphate = D-erythrulose 4-phosphate [RHEA:49588]
